Spermidine biosynthesis in Hominimerdicola alba 8

Class: Amine and polyamine biosynthesis. Proteins placed by automatic annotation (unreviewed entries).

Sub-pathway: spermidine from putrescine
Step 1 of 1: spermidine synthase (EC 2.5.1.16). Genes: speE (CUS_7592, E9SH64)
  S-adenosyl 3-(methylsulfanyl)propylamine + putrescine = S-methyl-5'-thioadenosine + spermidine + H(+) [RHEA:12721]
